Organism: Calamus simplicifolius
Source: MapMan bin assignment (PLAZA 5.0)

Genes assigned to this bin (2):
- CALSI_Maker00002944
- CALSI_Maker00042662

MapMan bin: Protein homeostasis > ubiquitin-proteasome system > 26S proteasome > 19S regulatory particle > ATPase components > regulatory component RPT5
Identifier: 19.2.5.2.1.5
Parent bin: Protein homeostasis > ubiquitin-proteasome system > 26S proteasome > 19S regulatory particle > ATPase components
